Clusters of the STRING functional association network
Organism: Bacillus cereus ATCC 14579

Mixed, incl. Immunity protein 30, and Protein of unknown function, DUF600: BC_3283, BC_3284, BC_3285, BC_3286, BC_3287, BC_3288, BC_3289, BC_3290, BC_3291, BC_3292, BC_3293, BC_3294, BC_3295, BC_3296, BC_3297, BC_3298, BC_3299, BC_4536
Mostly uncharacterized, incl. Nuclease N terminal, and Immunity protein 22: BC_3289, BC_3290, BC_3291, BC_3292, BC_3293, BC_3294, BC_3295, BC_3296, BC_3297, BC_3298, BC_3299, BC_4536
Mixed, incl. Immunity protein 22, and SMI1 / KNR4 family: BC_3289, BC_3290, BC_3291, BC_3292, BC_4536
Polyamine transport, and Phosphatidylglycerophosphatase activity: potA, BC_1287, BC_1288, BC_1289, BC_1290
Mixed, incl. Immunity protein 30, and Protein of unknown function, DUF600: BC_3283, BC_3284, BC_3285, BC_3286, BC_3287, BC_3288
Mixed, incl. Nuclease N terminal, and Pentapeptide repeats (9 copies): BC_3300, BC_3301, BC_3302, BC_3303, BC_3304
Mixed, incl. C1q domain, and Protein of unknown function (DUF3947): BC_2264, BC_2265, BC_2266, BC_2267, BC_2268
Mixed, incl. Protein of unknown function (DUF1232), and Alkaline phosphatase activity: BC_0770, ku, BC_0827, BC_0828, BC_0829, BC_0830, BC_0831, BC_0970, BC_4154, BC_4156
Mixed, incl. Protein of unknown function (DUF1232), and Alkaline phosphatase activity: BC_0827, BC_0828, BC_0829, BC_0830, BC_0831
Mixed, incl. Sigma factor activity, and SIR2-like domain: BC_0647, BC_0648, BC_1113, BC_1114, BC_1115, BC_1116, BC_1117, BC_1270, BC_1271, BC_1272, BC_1698, BC_1699, BC_1912, BC_1913, BC_1914, BC_2108, BC_2109
Mixed, incl. Sigma-70, region 4, and L-methylmalonyl-CoA metabolic process: BC_0647, BC_0648, BC_1113, BC_1114, BC_1115, BC_1116, BC_1117, BC_1698, BC_1699, BC_2108, BC_2109
Sigma-70, region 4, and Sigma factor activity: BC_0647, BC_0648, BC_1698, BC_1699, BC_2108, BC_2109
Mixed, incl. L-methylmalonyl-CoA metabolic process, and Sigma-70, region 4: BC_1113, BC_1114, BC_1115, BC_1116, BC_1117
Mixed, incl. SIR2-like domain, and Viral process: BC_1270, BC_1271, BC_1272, BC_1912, BC_1913, BC_1914
Mostly uncharacterized, incl. SANT  SWI3, ADA2, N-CoR and TFIIIB DNA-binding domains, and SpoVT / AbrB like domain: BC_1862, BC_1863, BC_1865, BC_1866, BC_1867, BC_1869, BC_1870, BC_1871, BC_1872, BC_1873, BC_1874, BC_1875, BC_1876, BC_1877, BC_1878, BC_1879, BC_1880, BC_1881, BC_1882, BC_1883, BC_1884, BC_1885, BC_1886, BC_1887, BC_1888, BC_1889
Mostly uncharacterized, incl. SpoVT / AbrB like domain, and Endonuclease: BC_1873, BC_1874, BC_1875, BC_1876, BC_1877, BC_1878, BC_1879, BC_1880, BC_1881, BC_1882, BC_1883, BC_1884, BC_1885, BC_1886, BC_1887, BC_1888
Mixed, incl. Circularly permuted (CP)-type guanine nucleotide-binding (G) domain, and The THUMP domain is named after after thiouridine synthases, methylases and PSUSs PUBMED:11295541. The THUMP domain consists of about 110 amino acid residues. The structure of ThiI reveals that the THUMP has a fold unlike that of previously ...: BC_1563, BC_1564, BC_2102, cshC, rbgA, lepB-6
Uncharacterized: BC_1876, BC_1877, BC_1878, BC_1879, BC_1880, BC_1881
Mixed, incl. SpoVT / AbrB like domain: BC_1882, BC_1883, BC_1884, BC_1885, BC_1886
Mixed, incl. SANT  SWI3, ADA2, N-CoR and TFIIIB DNA-binding domains: BC_1865, BC_1866, BC_1867, BC_1869, BC_1870
Mixed, incl. Homoserine kinase activity, and Viral process: BC_2373, BC_2418, BC_2419, BC_2420, BC_2421, BC_2522
Peptide transport, and Nickel cation transmembrane transporter activity: BC_0207, BC_0208, BC_0209, BC_0210, BC_0211, BC_0215, BC_0216, BC_0241, BC_0242, BC_0243, BC_0244, BC_0245, BC_0818, BC_0819, BC_0907, BC_0908, BC_0909, BC_0910, BC_0911, BC_1179, BC_1180, BC_1181, BC_1182, BC_1183, BC_1185, BC_1794, BC_2221, BC_2222, BC_2326, BC_2327, BC_2848, BC_2849, BC_2850, BC_2851, BC_2852, BC_2853, BC_2884, BC_3584, BC_3585, BC_3586, tgl
Peptide transport, and Nickel cation transmembrane transporter activity: BC_0207, BC_0208, BC_0209, BC_0210, BC_0211, BC_0215, BC_0216, BC_0241, BC_0242, BC_0243, BC_0244, BC_0245, BC_0818, BC_0819, BC_0907, BC_0908, BC_0909, BC_0910, BC_0911, BC_1179, BC_1180, BC_1181, BC_1182, BC_1183, BC_1185, BC_1794, BC_2221, BC_2222, BC_2326, BC_2327, BC_2884, BC_3584, BC_3585, BC_3586
Peptide transport, and Nickel cation transmembrane transporter activity: BC_0207, BC_0208, BC_0209, BC_0210, BC_0211, BC_0215, BC_0216, BC_0241, BC_0242, BC_0243, BC_0244, BC_0245, BC_0818, BC_0819, BC_0907, BC_0908, BC_0909, BC_0910, BC_0911, BC_1180, BC_1181, BC_1182, BC_1183, BC_1794, BC_2221, BC_2222, BC_2326, BC_2327
Peptide transport, and Nickel cation transmembrane transporter activity: BC_0207, BC_0208, BC_0209, BC_0210, BC_0211, BC_0215, BC_0216, BC_0241, BC_0242, BC_0243, BC_0244, BC_0245, BC_0907, BC_0908, BC_0909, BC_0910, BC_0911, BC_1180, BC_1181, BC_1182, BC_1183, BC_1794
Peptide transport: BC_0207, BC_0208, BC_0209, BC_0210, BC_0211, BC_0215, BC_0216, BC_1180, BC_1181, BC_1182, BC_1183, BC_1794
Peptide transport: BC_0207, BC_0208, BC_0209, BC_0210, BC_0211
beta-Lactam resistance: BC_0215, BC_1180, BC_1181, BC_1182, BC_1183
Nickel cation transmembrane transporter activity, and Oligopeptide/dipeptide transporter, C-terminal region: BC_0241, BC_0242, BC_0243, BC_0244, BC_0245, BC_0907, BC_0908, BC_0909, BC_0910, BC_0911
Oligopeptide/dipeptide transporter, C-terminal region, and Nickel cation binding: BC_0241, BC_0242, BC_0243, BC_0244, BC_0245
Nickel cation transmembrane transporter activity, and Oligopeptide/dipeptide transporter, C-terminal region: BC_0907, BC_0908, BC_0909, BC_0910, BC_0911
Mixed, incl. Mandelate racemase / muconate lactonizing enzyme, N-terminal domain, and Aminoacyltransferase activity: BC_2848, BC_2849, BC_2850, BC_2851, tgl
Mixed, incl. Helix-turn-helix XRE-family like proteins, and tRNA 3-trailer cleavage: BC_0687, BC_0961, dhaS, BC_1030, BC_1032, BC_1084, BC_1085, BC_1087, BC_1089, BC_1787, BC_1847, BC_1850, BC_1851, BC_2558, BC_2559, BC_2560, BC_2561, BC_2562, BC_2563, BC_2564, BC_2565, BC_2567, BC_2568, BC_2726, BC_2727, BC_2728, BC_2813, BC_3095, BC_3204, BC_3453, BC_3454, rnz, BC_4139, BC_4570, BC_5069, BC_5070, BC_5071, BC_5072, BC_5087, BC_5094, BC_5095, BC_5096, BC_5102
Mixed, incl. Helix-turn-helix XRE-family like proteins, and Primosome complex: BC_0961, BC_1030, BC_1032, BC_1847, BC_1850, BC_1851, BC_2558, BC_2559, BC_2560, BC_2561, BC_2562, BC_2563, BC_2564, BC_2565, BC_2567, BC_2568, BC_2726, BC_2727, BC_2728, BC_2813, BC_3095, BC_3204, BC_4570
Mixed, incl. Helix-turn-helix XRE-family like proteins, and CAAX-box protein maturation: BC_0961, BC_1030, BC_1032, BC_1847, BC_1850, BC_1851, BC_2726, BC_2727, BC_2728, BC_2813, BC_3095, BC_3204, BC_4570
Mixed, incl. CAAX-box protein maturation, and Transcriptional regulator C-terminal region: BC_0961, BC_2726, BC_2727, BC_2728, BC_2813, BC_3204, BC_4570
Helix-turn-helix XRE-family like proteins: BC_1032, BC_1847, BC_1850, BC_1851, BC_3095
Mixed, incl. Primosome complex, and Helix-turn-helix domain: BC_2560, BC_2561, BC_2562, BC_2563, BC_2564, BC_2565
Mixed, incl. Steroid metabolic process, and RNA pseudouridylate synthase: trmL, BC_4704, BC_4705, BC_4706, BC_4735
Mixed, incl. tRNA 3-trailer cleavage, and DNA integration: BC_0687, dhaS, BC_1084, BC_1085, BC_1087, BC_1089, BC_1787, BC_3453, BC_3454, rnz, BC_4139, BC_5069, BC_5070, BC_5071, BC_5072, BC_5087, BC_5094, BC_5095, BC_5096, BC_5102
